Lipoprotein biosynthesis (signal peptide cleavage) in Brevibacillus antibioticus

Class: Protein modification. Proteins placed by automatic annotation (unreviewed entries).

Other members. Genes: lspA (E8L90_04380, A0A4U2Y2T1)
